A KEGG organism pathway
Organism: Neisseria dentiae (Prokaryotes > Bacteria > Betaproteobacteria > Neisseria)
Projected from a reference pathway through KEGG orthologs, so not all of it need apply to this organism.

[Genes]
H3L92_04820: amino acid ABC transporter substrate-binding protein [K02424]
rpoD (H3L92_01835): RNA polymerase sigma factor RpoD [K03086]
rpoN (H3L92_08690): RNA polymerase factor sigma-54 [K03092]

Name of this pathway: Flagellar assembly - Neisseria dentiae
KEGG pathway ndn02040
Class: Cellular Processes > Cell motility
